A KEGG organism pathway
Organism: Saccharothrix isguenensis (Prokaryotes > Bacteria > Actinomycetota > Saccharothrix)
Projected from a reference pathway through KEGG orthologs, so not all of it need apply to this organism.
Only part of this genome's gene assignments is listed here.

[Reactions]
  dTDP-glucose => dTDP-4-oxo-6-deoxy-D-glucose. dTDP-glucose <=> dTDP-4-oxo-6-deoxy-D-glucose + H2O (R06513, EC 4.2.1.46). Catalysed by dTDP-glucose 4,6-dehydratase: rfbB (ACRAKI_32355).

Name of this pathway: Acarbose and validamycin biosynthesis - Saccharothrix isguenensis
KEGG pathway sisg00525
Class: Metabolism > Biosynthesis of other secondary metabolites
